# Amino acid metabolism > biosynthesis > glutamate family > histidine > bifunctional phosphoribosyl-ATP diphosphatase and phosphoribosyl-AMP cyclohydrolase

Organism: Ceratophyllum demersum
Source: MapMan bin assignment (PLAZA 5.0)

Genes assigned to this bin (3):
- CDE01G0632
- CDE02G0170
- CDE09G0075

Identifier: 4.1.1.2.3
Parent bin: Amino acid metabolism > biosynthesis > glutamate family > histidine
